Organism: Oryza sativa ssp. japonica
Source: MapMan bin assignment (PLAZA 5.0)

Genes assigned to this bin (3):
- LOC4331389 (uncharacterized LOC4331389)
- LOC4344504 (uncharacterized LOC4344504)
- LOC4349134 (uncharacterized LOC4349134)

MapMan bin: Solute transport > carrier-mediated transport > MFS superfamily > molybdate anion transporter (MOT2)
Identifier: 24.2.2.15
Parent bin: Solute transport > carrier-mediated transport > MFS superfamily
